Organism: Staphylococcus saprophyticus subsp. saprophyticus ATCC 15305 = NCTC 7292. Proteins placed by automatic annotation (unreviewed entries).

Sub-pathway: menaquinol from 1,4-dihydroxy-2-naphthoate
Step 1 of 2: 1,4-dihydroxy-2-naphthoate polyprenyltransferase (EC 2.5.1.74). Genes: menA (SSP1750, Q49WG4)
  an all-trans-polyprenyl diphosphate + 1,4-dihydroxy-2-naphthoate + H(+) = a 2-demethylmenaquinol + CO2 + diphosphate [RHEA:26478]

Not placed at a step:
Member: o-succinylbenzoate--CoA ligase (EC 6.2.1.26). Genes: menE (SSP0970, Q49YM2)
  2-succinylbenzoate + ATP + CoA = 2-succinylbenzoyl-CoA + AMP + diphosphate [RHEA:17009]
Member: 2-succinyl-6-hydroxy-2,4-cyclohexadiene-1-carboxylate synthase (EC 4.2.99.20). Genes: menH (SSP1747, Q49WG7)
  5-enolpyruvoyl-6-hydroxy-2-succinyl-cyclohex-3-ene-1-carboxylate = (1R,6R)-6-hydroxy-2-succinyl-cyclohexa-2,4-diene-1-carboxylate + pyruvate [RHEA:25597]
Other members. Genes: SSP0971 (Q49YM1)

Pathway: menaquinone biosynthesis (quinol/quinone metabolism) in Staphylococcus saprophyticus subsp. saprophyticus ATCC 15305 = NCTC 7292.
